Lanosterol biosynthesis in Monoraphidium neglectum

Class: Terpene metabolism. Proteins placed by automatic annotation (unreviewed entries).

Sub-pathway: lanosterol from farnesyl diphosphate
Step 2 of 3: squalene monooxygenase (EC 1.14.14.17). Genes: MNEG_6310 (A0A0D2JRQ6)
  squalene + reduced [NADPH--hemoprotein reductase] + O2 = (S)-2,3-epoxysqualene + oxidized [NADPH--hemoprotein reductase] + H2O + H(+) [RHEA:25282]
